# Base excision repair - Shewanella mesophila
KEGG pathway smes03410
Organism: Shewanella mesophila (Prokaryotes > Bacteria > other Gammaproteobacteria > Shewanella)
Derived from the reference map by orthology, which does not show that the pathway is active here.
Only part of this genome's gene assignments is listed here.
Class: Genetic Information Processing > Replication and repair

Genes
  xthA (K0I73_10795): exodeoxyribonuclease III [K01142; EC 3.1.11.2]
  nfo (K0I73_13830): deoxyribonuclease IV [K01151; EC 3.1.21.2]
  K0I73_00050: DNA-3-methyladenine glycosylase I [K01246; EC 3.2.2.20]
  ligA (K0I73_07425): NAD-dependent DNA ligase LigA [K01972; EC 6.5.1.2]
  polA (K0I73_18395): DNA polymerase I [K02335; EC 2.7.7.7]
  mutY (K0I73_13580): A/G-specific adenine glycosylase [K03575; EC 3.2.2.31]
  ung (K0I73_03920): uracil-DNA glycosylase [K03648; EC 3.2.2.27]
  recJ (K0I73_15475): single-stranded-DNA-specific exonuclease RecJ [K07462; EC 3.1.-.-]
  mutM (K0I73_18295): bifunctional DNA-formamidopyrimidine glycosylase/DNA-(apurinic or apyrimidinic site) lyase [K10563; EC 3.2.2.23, 4.2.99.18]
  nth (K0I73_08810): endonuclease III [K10773; EC 3.2.2.-, 4.2.99.18]
  K0I73_11920: helix-turn-helix domain-containing protein [K13529; EC 3.2.2.21]
